Alternate Carbon Metabolism in Helcococcus kunzii ATCC 51366
Subsystem of EMBL GEMs Helcococcus kunzii ATCC 51366, a genome-scale metabolic model of Helcococcus kunzii ATCC 51366. It holds 69 reactions and 50 genes.
The model file names no subsystems; reactions are grouped by the subsystem or pathway that their identifiers have in BiGG, VMH, KEGG or MetaCyc, so a group may be only a fragment of its pathway.

- 1,4-alpha-D-glucan -> Maltohexaose in the cytosol. Alpha-amylase, encoded by HMPREF9709_RS05865.
- Maltose + Maltohexaose -> D-Glucose + Maltoheptaose in the cytosol. Amylomaltase (maltohexaose) (EC 2.4.1.25), encoded by malQ.
- D-Glucose <-> D-Fructose in the cytosol. Xylose isomerase (EC 5.3.1.5), no gene assigned.
- H2O + Maltoheptaose -> D-Glucose + Maltohexaose in the cytosol. Maltodextrin glucosidase (maltoheptaose) (EC 3.2.1.20), encoded by HMPREF9709_RS06370 or HMPREF9709_RS07425 or HMPREF9709_RS09310.
- H2O + Maltohexaose -> D-Glucose + Maltopentaose in the cytosol. Maltodextrin glucosidase (maltohexaose) (EC 3.2.1.20), encoded by HMPREF9709_RS06370 or HMPREF9709_RS07425 or HMPREF9709_RS09310.
- Maltose + Maltopentaose -> D-Glucose + Maltohexaose in the cytosol. Amylomaltase (maltopentaose) (EC 2.4.1.25), encoded by malQ.
- Maltohexaose + Phosphate <-> D-Glucose 1-phosphate + Maltopentaose in the cytosol. Maltodextrin phosphorylase (maltohexaose) (EC 2.4.1.1), encoded by HMPREF9709_RS01665.
- Maltopentaose + Phosphate <-> D-Glucose 1-phosphate + Maltotetraose in the cytosol. Maltodextrin phosphorylase (maltopentaose) (EC 2.4.1.1), encoded by HMPREF9709_RS01665.
- Maltoheptaose + Phosphate <-> D-Glucose 1-phosphate + Maltohexaose in the cytosol. Maltodextrin phosphorylase (maltoheptaose) (EC 2.4.1.1), encoded by HMPREF9709_RS01665.
- D-Glucose 1-phosphate <-> D-Glucose 6-phosphate in the cytosol. Phosphoglucomutase (EC 5.4.2.5), encoded by glmM or gpmI or HMPREF9709_RS07660.
- Alpha-D-Galactose 1-phosphate + UDPglucose <-> D-Glucose 1-phosphate + UDPgalactose in the cytosol. UDPglucose--hexose-1-phosphate uridylyltransferase (EC 2.7.7.12), no gene assigned.
- UDPglucose <-> UDPgalactose in the cytosol. UDPglucose 4-epimerase (EC 5.1.3.2), encoded by HMPREF9709_RS00425 or galE.
- Maltose + Maltotetraose -> D-Glucose + Maltopentaose in the cytosol. Amylomaltase (maltotetraose) (EC 2.4.1.25), encoded by malQ.
- H2O + Maltopentaose -> D-Glucose + Maltotetraose in the cytosol. Maltodextrin glucosidase (maltopentaose) (EC 3.2.1.74), encoded by HMPREF9709_RS06370 or HMPREF9709_RS07425 or HMPREF9709_RS09310.
- H2O + Maltotetraose -> D-Glucose + Maltotriose in the cytosol. Maltodextrin glucosidase (maltotetraose), encoded by HMPREF9709_RS06370 or HMPREF9709_RS07425 or HMPREF9709_RS09310.
- Maltose + Maltotriose -> D-Glucose + Maltotetraose in the cytosol. Amylomaltase (maltotriose) (EC 2.4.1.25), encoded by malQ.
- H2O + Maltotriose -> D-Glucose + Maltose in the cytosol. Maltodextrin glucosidase (maltotriose) (EC 3.2.1.20), encoded by HMPREF9709_RS06370 or HMPREF9709_RS07425 or HMPREF9709_RS09310.
- Arbutin 6-phosphate + H2O -> D-Glucose 6-phosphate + Hydroquinone in the cytosol. Arbutin 6-phosphate glucohydrolase (EC 3.2.1.86), encoded by HMPREF9709_RS05810 or HMPREF9709_RS06750.
- N-acetylmuramate 6-phosphate + H2O -> N-Acetyl-D-glucosamine 6-phosphate + D-Lactate in the cytosol. N-acetylmuramate 6-phosphate hydrolase (EC 4.2.1.126), encoded by murQ.
- N-Acetyl-D-glucosamine 6-phosphate + H2O -> Acetate + D-Glucosamine 6-phosphate in the cytosol. N-acetylglucosamine-6-phosphate deacetylase (EC 3.5.1.25), encoded by nagA.
- D-Glucosamine 6-phosphate + H2O -> D-Fructose 6-phosphate + Ammonium in the cytosol. Glucosamine-6-phosphate deaminase (EC 3.5.99.6), encoded by nagB.
- D-Fructose 6-phosphate + H2O -> D-Fructose + Phosphate in the cytosol. D-fructose 6-phosphate phosphatase, encoded by HMPREF9709_RS07810.
- D-Mannose 6-phosphate <-> D-Fructose 6-phosphate in the cytosol. Mannose-6-phosphate isomerase (EC 5.3.1.8), encoded by HMPREF9709_RS07930 or manA.
- N-Acetyl-D-mannosamine 6-phosphate <-> N-Acetyl-D-glucosamine 6-phosphate in the cytosol. N-acetylmannosamine 6-phosphate epimerase (EC 5.1.3.9), encoded by HMPREF9709_RS06665.
- N-Acetylneuraminate -> N-Acetyl-D-mannosamine + Pyruvate in the cytosol. N-Acetylneuraminate lyase (EC 4.1.3.3), encoded by HMPREF9709_RS07245.
- N-Acetyl-D-mannosamine + ATP -> N-Acetyl-D-mannosamine 6-phosphate + ADP + H+ in the cytosol. N-acetyl-D-mannosamine kinase (EC 2.7.1.60), encoded by hprK.
- 2-Dehydro-3-deoxy-D-galactonate 6-phosphate <-> Glyceraldehyde 3-phosphate + Pyruvate in the cytosol. 2-dehydro-3-deoxy-6-phosphogalactonate aldolase (EC 4.1.2.55), no gene assigned.
- D-Tagatose 1,6-biphosphate <-> Dihydroxyacetone phosphate + Glyceraldehyde 3-phosphate in the cytosol. Tagatose-bisphosphate aldolase (EC 4.1.2.40), encoded by lacD.
- Glycerol 3-phosphate + NADP+ <-> Dihydroxyacetone phosphate + H+ + NADPH in the cytosol. Glycerol-3-phosphate dehydrogenase (NADP) (EC 1.1.1.94), encoded by HMPREF9709_RS04050.
- D-Glyceraldehyde + H+ + NADH <-> Glycerol + NAD+ in the cytosol. Alcohol dehydrogenase (glycerol) (EC 1.1.1.72), encoded by HMPREF9709_RS02515.
- ATP + Glycerol -> ADP + Glycerol 3-phosphate + H+ in the cytosol. Glycerol kinase (EC 2.7.1.30), encoded by WP_083831340.1.
- Glycerol 3-phosphate + H2O -> Glycerol + Phosphate in the cytosol. Glycerol-3-phosphatase (EC 3.1.3.21), encoded by HMPREF9709_RS07810.
- NAD+ + Butanol <-> Butanal + H+ + NADH in the cytosol. Alcohol dehydrogenase (butanol) (EC 1.1.1, 1.1.1.-), encoded by HMPREF9709_RS02515.
- D Arabinose <-> D-Ribulose in the cytosol. L-fucose isomerase (EC 5.3.1.3), encoded by mutS.
- H2O + 6pgg c -> D-Glucose 6-phosphate + D-Glucose in the cytosol. 6-phospho-beta-glucosidase, encoded by HMPREF9709_RS05810 or HMPREF9709_RS06750.
- Cytidine + H2O -> Cytosine + D-Ribose in the cytosol. Cytidine hydrolase (EC 3.2.2.8), no gene assigned.
- ATP + D-Ribose -> ADP + H+ + Alpha-D-Ribose 5-phosphate in the cytosol. Ribokinase (EC 2.7.1.15), no gene assigned.
- Alpha-D-Ribose 1-phosphate <-> Alpha-D-Ribose 5-phosphate in the cytosol. Phosphopentomutase (EC 5.4.2, 5.4.2.2, 5.4.2.7), encoded by WP_040463944.1.
- H2O + Alpha-D-Ribose 5-phosphate -> Phosphate + D-Ribose in the cytosol. Ribose 5-phosphate phosphatase, encoded by HMPREF9709_RS07810.
- Diacetylchitobiose-6-phosphate + H2O -> N-Acetyl-D-glucosamine + N-Acetyl-D-glucosamine 6-phosphate in the cytosol. Diacetylchitobiose-6-phosphate hydrolase, no gene assigned.
- 2-Dehydro-3-deoxy-D-gluconate + ATP -> 2-Dehydro-3-deoxy-D-gluconate 6-phosphate + ADP + H+ in the cytosol. 2-dehydro-3-deoxygluconokinase (EC 2.7.1.45), encoded by HMPREF9709_RS08200.
- ATP + Deoxyribose -> 2-Deoxy-D-ribose 5-phosphate + ADP + H+ in the cytosol. Deoxyribokinase (EC 2.7.1.15), no gene assigned.
- 2-Deoxy-D-ribose 5-phosphate -> Acetaldehyde + Glyceraldehyde 3-phosphate in the cytosol. Deoxyribose-phosphate aldolase (EC 4.1.2.4), encoded by deoC.
- Butanoyl-CoA + FAD + H2O + NAD+ -> Acetoacetyl-CoA + FADH2 + H+ + NADH in the cytosol. Fatty acid oxidation (Butanoyl-CoA ), no gene assigned.
- ATP + D-Fructose 1-phosphate -> ADP + D-Fructose 1,6-bisphosphate + H+ in the cytosol. Fructose-1-phosphate kinase (EC 2.7.1.56), encoded by HMPREF9709_RS00150 or pfkB.
- D-Galactonate -> 2-Dehydro-3-deoxy-D-galactonate + H2O in the cytosol. Galactonate dehydratase (EC 4.2.1.6), encoded by dgoD.
- 2-Dehydro-3-deoxy-D-galactonate + ATP -> 2-Dehydro-3-deoxy-D-galactonate 6-phosphate + ADP + H+ in the cytosol. 2-dehydro-3-deoxygalactonokinase (EC 2.7.1.58), no gene assigned.
- H2O + Melibiose -> D-Galactose + D-Glucose in the cytosol. A-galactosidase (melibiose) (EC 3.2.1.22), encoded by HMPREF9709_RS06370 or HMPREF9709_RS07425.
- ATP + D-Galactose <-> ADP + Alpha-D-Galactose 1-phosphate + H+ in the cytosol. Galactokinase (EC 2.7.1.6), encoded by HMPREF9709_RS06250.
- Galactitol 1-phosphate + NAD+ <-> H+ + NADH + D-Tagatose 6-phosphate in the cytosol. Galactitol-1-phosphate dehydrogenase (EC 1.1.1.251, 1.1.1.), no gene assigned.
- ATP + D-Tagatose 6-phosphate -> ADP + H+ + D-Tagatose 1,6-biphosphate in the cytosol. Phosphofructokinase (EC 2.7.1.56), encoded by pfkA or HMPREF9709_RS06450 or WP_083831393.1.
- H+ + Hydroxypyruvate + NADH -> (R)-Glycerate + NAD+ in the cytosol. Hydroxypyruvate reductase (NADH) (EC 1.1.1.81), encoded by HMPREF9709_RS03485.
- Myo-Inositol + NADP+ <-> H+ + NADPH + 2-Inosose in the cytosol. Ketoinositol reductase, no gene assigned.
- H2O + Lactose -> D-Galactose + D-Glucose in the cytosol. B-galactosidase (EC 3.2.1.23), encoded by WP_083831378.1.
- H2O + L-Lactaldehyde + NAD+ -> 2 H+ + L-Lactate + NADH in the cytosol. Lactaldehyde dehydrogenase (EC 1.2.1.22), no gene assigned.
- H+ + L-Lactaldehyde + NADH <-> (S)-Propane-1,2-diol + NAD+ in the cytosol. Lacaldehyde reductase (S-propane-1,2-diol forming) (EC 1.1.1.77), encoded by HMPREF9709_RS07555.
- H2O + 2(alpha-D-Mannosyl-6-phosphate)-D-glycerate -> (R)-Glycerate + D-Mannose 6-phosphate in the cytosol. 2-O-alpha-mannosyl-6-phosphate-D-glycerate hydrolase (EC 3.2.1.170), encoded by HMPREF9709_RS01360.
- H2O + D-Mannose 6-phosphate -> D-Mannose + Phosphate in the cytosol. Mannose 6-phosphate phosphatase, encoded by HMPREF9709_RS07810.
- ATP + D-Mannose -> ADP + H+ + D-Mannose 6-phosphate in the cytosol. Hexokinase (D-mannose:ATP) (EC 2.7.1.7), no gene assigned.
- D-Mannose 1-phosphate <-> D-Mannose 6-phosphate in the cytosol. Phosphomannomutase (EC 5.4.2.8), encoded by HMPREF9709_RS03700.
- 2-Oxobutanoate + CoA -> Formate + Propanoyl-CoA in the cytosol. 2-Oxobutanoate formate lyase (EC 2.3.1.54), encoded by pflB or (pflA and pflB).
- Phosphate + Propanoyl-CoA -> CoA + Propanoyl phosphate in the cytosol. Phosphate acetyltransferase (EC 2.3.1.8), encoded by pta.
- ADP + Propanoyl phosphate <-> ATP + Propionate (n-C3:0) in the cytosol. Propionate kinase (EC 2.7.2.15), encoded by HMPREF9709_RS04510.
- H2O + Alpha-D-Ribose 5-phosphate -> Phosphate + D-Ribose in the periplasm. Ribose 5-phosphate phosphatase, no gene assigned.
- H2O + Sucrose -> D-Fructose + D-Glucose in the cytosol. Sucrose hydrolyzing enzyme (EC 3.2.1.48), encoded by HMPREF9709_RS09310.
- H2O + Alpha,alpha'-Trehalose 6-phosphate -> D-Glucose 6-phosphate + D-Glucose in the cytosol. Trehalose-6-phosphate hydrolase (EC 3.2.1.93), encoded by WP_083831412.1.
- ATP + L-Xylulose -> ADP + H+ + L-Xylulose 5-phosphate in the cytosol. L-xylulokinase (EC 2.7.1.53), no gene assigned.
- L-Xylulose 5-phosphate -> L-Ribulose 5-phosphate in the cytosol. L-xylulose 5-phosphate 3-epimerase (EC 5.1.3.22), encoded by HMPREF9709_RS09370 or HMPREF9709_RS09375.
- L-Ribulose 5-phosphate <-> D-Xylulose 5-phosphate in the cytosol. L-ribulose-phosphate 4-epimerase (EC 5.1.3.4), encoded by HMPREF9709_RS07560 or HMPREF9709_RS09370.